L-lysine biosynthesis via DAP pathway in Schleiferilactobacillus perolens DSM 12744

Class: Amino-acid biosynthesis. Proteins placed by automatic annotation (unreviewed entries).

Sub-pathway: (S)-tetrahydrodipicolinate from L-aspartate
Step 1 of 4: aspartate kinase (EC 2.7.2.4). Genes: FD09_GL001955 (A0A0R1N8B5)
  L-aspartate + ATP = 4-phospho-L-aspartate + ADP [RHEA:23776]
Step 2 of 4: aspartate-semialdehyde dehydrogenase (EC 1.2.1.11). Genes: asd (FD09_GL001954, A0A0R1N152)
  L-aspartate 4-semialdehyde + phosphate + NADP(+) = 4-phospho-L-aspartate + NADPH + H(+) [RHEA:24284]

Sub-pathway: LL-2,6-diaminopimelate from (S)-tetrahydrodipicolinate (succinylase route)
Step 3 of 3: succinyl-diaminopimelate desuccinylase (EC 3.5.1.18). Genes: FD09_GL001658 (A0A0R1MK85), FD09_GL002340 (A0A0R1MZG9), FD09_GL001830 (A0A0R1NBR6)
  N-succinyl-(2S,6S)-2,6-diaminopimelate + H2O = (2S,6S)-2,6-diaminopimelate + succinate [RHEA:22608]
